# Glyoxylate and dicarboxylate metabolism - Candidatus Hoaglandella endobia
KEGG pathway hed00630
Organism: Candidatus Hoaglandella endobia (Prokaryotes > Bacteria > Enterobacteria > Hoaglandella)
The steps and any description are KEGG's general ones. This genome's genes are matched to them by orthology.
Class: Metabolism > Carbohydrate metabolism

Reactions:
* Glycine => L-Serine. 5,10-Methylenetetrahydrofolate + Glycine + H2O <=> Tetrahydrofolate + L-Serine (R00945, EC 2.1.2.1). Catalysed by glycine hydroxymethyltransferase: glyA (TPER_HE00055).
* Glycine => Ammonia. Glycine + Tetrahydrofolate + NAD+ <=> 5,10-Methylenetetrahydrofolate + Ammonia + CO2 + NADH + H+ (R01221, EC 1.4.1.27). Catalysed by dihydrolipoyl dehydrogenase: lpdA (TPER_HE00362).
* Acetyl-CoA + Oxaloacetate <=> Citrate. Citrate + CoA <=> Acetyl-CoA + H2O + Oxaloacetate (R00351, EC 2.3.3.1). Catalysed by citrate synthase: gltA (TPER_HE00256).
* Citrate <=> cis-Aconitate. Citrate <=> cis-Aconitate + H2O (R01325, EC 4.2.1.3). Catalysed by aconitate hydratase 2 / 2-methylisocitrate dehydratase: acnB (TPER_HE00361).
* cis-Aconitate <=> Isocitrate. Isocitrate <=> cis-Aconitate + H2O (R01900, EC 4.2.1.3). Catalysed by aconitate hydratase 2 / 2-methylisocitrate dehydratase: acnB.
